Starch and sucrose metabolism in Actinomyces radicidentis CCUG 36733
Subsystem of EMBL GEMs Actinomyces radicidentis CCUG 36733, a genome-scale metabolic model of Actinomyces radicidentis CCUG 36733. It holds 4 reactions and 4 genes.
The model file names no subsystems; reactions are grouped by the subsystem or pathway that their identifiers have in BiGG, VMH, KEGG or MetaCyc, so a group may be only a fragment of its pathway.

1. Beta-glucosidase (BGLA), EC 3.2.1.74
   H2O + Cellobiose -> 2 D-Glucose  (cytosol)
   Genes: WP_067939255.1

2. Beta-fructofuranosidase (FFSD1r)
   H2O + Alpha,alpha'-Trehalose 6-phosphate -> D-Fructose + D-Glucose 6-phosphate  (cytosol)
   Genes: WP_067942782.1

3. Maltose 6  phosphate glucosidase (MAL6PG), EC 3.2.1.122
   H2O + Maltose 6'-phosphate -> D-Glucose 6-phosphate + D-Glucose  (cytosol)
   Genes: WP_067942782.1

4. Alpha glucosidase (MALT), EC 3.2.1.20
   H2O + Maltose -> 2 D-Glucose  (cytosol)
   Genes: WP_067939220.1 or WP_067939240.1

Genes: WP_067939255.1, WP_067942782.1, WP_067939220.1, WP_067939240.1